A KEGG organism pathway
Organism: Kaistella flava (ex Peng et al. 2021) (Prokaryotes > Bacteria > Bacteroidota > Kaistella)
The steps and any description are KEGG's general ones. This genome's genes are matched to them by orthology.
Only part of this genome's gene assignments is listed here.

Reactions:
- Homogentisate => 4-Maleylacetoacetate. Homogentisate + Oxygen <=> 4-Maleylacetoacetate (R02519, EC 1.13.11.5). Catalysed by homogentisate 1,2-dioxygenase: Q73A0000_08910.
- 4-Fumarylacetoacetate => Fumarate + Acetoacetate. Acetoacetate + Fumarate <=> 4-Fumarylacetoacetate + H2O (R01364, EC 3.7.1.2). Catalysed by fumarylacetoacetase: fahA (Q73A0000_08935).
- 3-Vinylcatechol => 2-Hydroxy-6-oxoocta-2,4,7-trienoate. 3-Vinylcatechol + Oxygen <=> 2-Hydroxy-6-oxoocta-2,4,7-trienoate (R05404, EC 1.13.11.2). Catalysed by catechol 2,3-dioxygenase: Q73A0000_01865.

This pathway is Styrene degradation - Kaistella flava (ex Peng et al. 2021).
KEGG pathway kfa00643
Class: Metabolism > Xenobiotics biodegradation and metabolism
